Xylan degradation in Phialocephala subalpina

Class: Glycan degradation. Proteins placed by automatic annotation (unreviewed entries).

Other members. Genes: PAC_03337 (A0A1L7WL07), PAC_04662 (A0A1L7WPS4), PAC_08429 (A0A1L7X0K6), PAC_10621 (A0A1L7X6S2), PAC_11842 (A0A1L7XA98), PAC_12617 (A0A1L7XCE7), PAC_13618 (A0A1L7XFB5), PAC_16687 (A0A1L7XPC8)
